MapMan bin: Chromatin organisation > post-translational histone modification > histone lysine methylation > class-II histone methyltransferase (ASH)
Species: Eragrostis curvula
Database: MapMan bin assignment (PLAZA 5.0)
Identifier: 12.3.3.3
Parent bin: Chromatin organisation > post-translational histone modification > histone lysine methylation

Genes assigned to this bin (9):
EJB05_42540, EJB05_20854, EJB05_04960, EJB05_00816, EJB05_48883, EJB05_21306, EJB05_00825, EJB05_09693, EJB05_00826
